L-leucine biosynthesis in Geotrichum candidum

Class: Amino-acid biosynthesis. Proteins placed by automatic annotation (unreviewed entries).

Sub-pathway: L-leucine from 3-methyl-2-oxobutanoate
Step 2 of 4: 3-isopropylmalate dehydratase (EC 4.2.1.33). Genes: BN980_GECA02s06126g (A0A0J9X404)
  (2R,3S)-3-isopropylmalate = (2S)-2-isopropylmalate [RHEA:32287]
Step 3 of 4: 3-isopropylmalate dehydrogenase (EC 1.1.1.85). Genes: BN980_GECA07s02881g (A0A0J9XAW1), BN980_GECA08s04762g (A0A0J9XD73)
  (2R,3S)-3-isopropylmalate + NAD(+) = 4-methyl-2-oxopentanoate + CO2 + NADH [RHEA:32271]
